Organism: Physcomitrium patens
Source: MapMan bin assignment (MapMan store resource 542)

Genes assigned to this bin (1):
- pp3c11_23140v3.1

MapMan bin: RNA biosynthesis > organelle machinery > RNA polymerase activities > plastid-encoded RNA polymerase (PEP) complex > regulatory co-factor components > component TAC17
Identifier: 15.6.1.2.3.6
Parent bin: RNA biosynthesis > organelle machinery > RNA polymerase activities > plastid-encoded RNA polymerase (PEP) complex > regulatory co-factor components
